One subsystem of Gut microbiome atlas model msp_0857, a genome-scale metabolic model of unclassified Muribaculaceae (metagenomic species pangenome msp_0857): 51 reactions.
The model file names no subsystems; reactions are grouped by the subsystem or pathway that their identifiers have in BiGG, VMH, KEGG or MetaCyc, so a group may be only a fragment of its pathway.

1. rxn00107, EC 2.7.4.6
   ATP + 2'-Deoxy-5-hydroxymethylcytidine-5'-diphosphate <-> ADP + 2'-Deoxy-5-hydroxymethylcytidine-5'-triphosphate  (cytosol)

2. ATP:nucleoside-diphosphate phosphatransferase, EC 2.7.4.6
   ATP + UDP <-> ADP + UTP  (cytosol)

3. UTP:cytidine 5'-phosphotransferase, EC 2.7.1.48
   UTP + Cytidine -> UDP + CMP  (cytosol)

4. UTP:ammonia ligase(ADP-forming), EC 6.3.4.2
   ATP + NH3 + UTP <-> ADP + Phosphate + CTP + 2 H+  (cytosol)

5. CTP pyrophosphohydrolase, EC 3.6.1.8
   H2O + CTP -> PPi + CMP  (cytosol)

6. ATP:nucleoside-diphosphate phosphatransferase, EC 2.7.4.6
   ATP + CDP <-> ADP + CTP  (cytosol)

7. UTP:ammonia ligase(ADP-forming), EC 6.3.4.2
   H2O + ATP + L-Glutamine + UTP -> ADP + Phosphate + L-Glutamate + CTP + 2 H+  (cytosol)

8. Uridine triphosphate pyrophosphohydrolase, EC 3.6.1.8, 3.6.1.19
   H2O + UTP -> PPi + UMP  (cytosol)

9. ATP:nucleoside-phosphate phosphotransferase, EC 2.7.4.4, 2.7.4.14, 2.7.4.22, 2.7.4.-
   ATP + UMP <-> ADP + UDP  (cytosol)

10. Uridine 5'-monophosphate phosphohydrolase, EC 3.1.3.5, 3.1.3.5
   H2O + UMP -> Phosphate + H+ + Uridine  (cytosol)

11. ATP:uridine 5'-phosphotransferase, EC 2.7.1.48
   ATP + Uridine -> ADP + UMP  (cytosol)

12. Orotidine-5'-phosphate carboxy-lyase, EC 4.1.1.23
   H+ + Orotidylic acid <-> CO2 + UMP  (cytosol)

13. UTP:uridine 5'-phosphotransferase, EC 2.7.1.48
   UTP + Uridine -> UDP + UMP  (cytosol)

14. GTP:uridine 5'-phosphotransferase, EC 2.7.1.48
   GTP + Uridine -> GDP + UMP  (cytosol)

15. ITP:uridine 5'-phosphotransferase, EC 2.7.1.48
   ITP + Uridine -> IDP + UMP  (cytosol)

16. Uridine:orthophosphate ribosyltransferase, EC 2.4.2.2, 2.4.2.3
   Phosphate + H+ + Uridine <-> Uracil + Ribose 1-phosphate  (cytosol)

17. UMP:pyrophosphate phosphoribosyltransferase, EC 2.4.2.9
   Uracil + PRPP -> PPi + UMP  (cytosol)

18. deoxyuridine:orthophosphate 2-deoxy-D-ribosyltransferase, EC 2.4.2.1, 2.4.2.4, 2.4.2.23, 2.4.2.2
   Phosphate + H+ + Deoxyuridine <-> Uracil + deoxyribose-1-phosphate  (cytosol)

19. dGTP:uridine 5'-phosphotransferase, EC 2.7.1.48
   dGTP + Uridine -> UMP + dGDP  (cytosol)

20. dUTP:uridine 5'-phosphotransferase, EC 2.7.1.48
   Uridine + dUTP -> UMP + dUDP  (cytosol)

21. ATP:nucleoside-diphosphate phosphatransferase, EC 2.7.4.6
   ATP + dUDP <-> ADP + dUTP  (cytosol)

22. dUTP nucleotidohydrolase, EC 3.6.1.19, 3.6.1.23
   H2O + dUTP -> PPi + dUMP  (cytosol)

23. 5'-nucleotidase (dUMP), EC 3.1.3.5, 3.1.3.5
   H2O + dUMP -> Phosphate + H+ + Deoxyuridine  (cytosol)

24. ATP:deoxyuridine 5'-phosphotransferase, EC 2.7.1.21
   ATP + Deoxyuridine -> ADP + dUMP  (cytosol)

25. dUTP:cytidine 5'-phosphotransferase, EC 2.7.1.48
   dUTP + Cytidine -> CMP + dUDP  (cytosol)

26. Ribonucleotide reductase: UTP, EC 1.17.4.2
   UTP + trdrd -> H2O + dUTP + trdox  (cytosol)

27. UDPglucose pyrophosphohydrolase, EC 3.6.1.8, 3.6.1.9, 3.6.1.45
   H2O + UDP-glucose -> Glucose-1-phosphate + UMP  (cytosol)

28. Cytidine-5'-monophosphate phosphoribo(deoxyribo)hydrolase, EC 3.2.2.10
   H2O + CMP <-> ribose-5-phosphate + Cytosine  (cytosol)

29. Cytidine-5'-monophosphate phosphohydrolase, EC 3.1.3.5, 3.1.3.5
   H2O + CMP -> Phosphate + H+ + Cytidine  (cytosol)

30. ATP:cytidine 5'-phosphotransferase, EC 2.7.1.48
   ATP + Cytidine -> ADP + CMP  (cytosol)

31. GTP:cytidine 5'-phosphotransferase, EC 2.7.1.48
   GTP + Cytidine -> GDP + CMP  (cytosol)

32. ITP:cytidine 5'-phosphotransferase, EC 2.7.1.48
   ITP + Cytidine -> CMP + IDP  (cytosol)

33. Cytidine aminohydrolase, EC 3.5.4.5
   H2O + H+ + Cytidine -> NH3 + Uridine  (cytosol)

34. dGTP:cytidine 5'-phosphotransferase, EC 2.7.1.48
   dGTP + Cytidine -> CMP + dGDP  (cytosol)

35. ATP:CMP phosphotransferase, EC 2.7.4.14
   ATP + CMP <-> ADP + CDP  (cytosol)

36. Carbon-dioxide:L-glutamine amido-ligase (ADP-forming,, EC 6.3.5.5
   H2O + 2 ATP + L-Glutamine + H2CO3 -> 2 ADP + Phosphate + L-Glutamate + H+ + Carbamoylphosphate  (cytosol)

37. Carbamoyl-phosphate:L-aspartate carbamoyltransferase, EC 2.1.3.2
   L-Aspartate + Carbamoylphosphate -> Phosphate + 2 H+ + N-Carbamoyl-L-aspartate  (cytosol)

38. (S)-Dihydroorotate amidohydrolase, EC 3.5.2.3
   H2O + S-Dihydroorotate <-> H+ + N-Carbamoyl-L-aspartate  (cytosol)

39. N-Carbamoyl-beta-alanine amidohydrolase, EC 3.5.1.6
   H2O + 2 H+ + 3-Ureidopropanoate -> CO2 + NH3 + beta-Alanine  (cytosol)

40. (S)-Dihydroorotate:(acceptor) oxidoreductase, EC 1.3.1.14, 1.3.99.11, 1.3.3.2
   NADH + H+ + Orotate -> NAD + S-Dihydroorotate  (cytosol)

41. Orotidine-5'-phosphate:pyrophosphate phosphoribosyltransferase, EC 2.4.2.10
   PRPP + Orotate -> PPi + Orotidylic acid  (cytosol)

42. ATP:dTMP phosphotransferase, EC 2.7.4.12, 2.7.4.9
   ATP + dTMP <-> ADP + dTDP  (cytosol)

43. Deoxycytidine aminohydrolase, EC 3.5.4.14, 3.5.4.5
   H2O + H+ + Deoxycytidine -> NH3 + Deoxyuridine  (cytosol)

44. ATP:pseudouridine 5'-phosphotransferase, EC 2.7.1.83
   ATP + Pseudouridine -> ADP + Pseudouridine 5'-phosphate  (cytosol)

45. 2',3'-Cyclic UMP 3'-nucleotidohydrolase, EC 3.1.4.16
   H2O + 2',3'-Cyclic UMP -> 3'-UMP  (cytosol)

46. Uridine 3'-monophosphate phosphohydrolase, EC 3.1.3.6
   H2O + 3'-UMP -> Phosphate + H+ + Uridine  (cytosol)

47. 2',3'-Cyclic CMP 3'-nucleotidohydrolase, EC 3.1.4.16
   H2O + 2',3'-Cyclic CMP -> 3'-CMP  (cytosol)

48. Cytidine 3'-phosphate phosphohydrolase, EC 3.1.3.6
   H2O + 3'-CMP -> Phosphate + H+ + Cytidine  (cytosol)

49. 3-Ureidoisobutyrate amidohydrolase, EC 3.5.1.6
   H2O + 2 H+ + 3-Ureidoisobutyrate -> CO2 + NH3 + 3-Aminoisobutanoate  (cytosol)

50. TRDR, EC 1.6.4.5, 1.8.1.9
   NADP + trdrd -> NADPH + H+ + trdox  (cytosol)

51. 2'-Deoxyuridine 5'-diphosphate:oxidized-thioredoxin, EC 1.17.4.1
   UDP + trdrd -> H2O + dUDP + trdox  (cytosol)

Subsystem: Pyrimidine metabolism